# Protein translocation > nucleus > nucleocytoplasmic transport > nuclear pore complex (NPC) > transmembrane ring > nucleoporin (NDC1)

Organism: Salvia bowleyana
Source: MapMan bin assignment (PLAZA 5.0)

Genes assigned to this bin (1):
- SalBow5G2126

Identifier: 23.5.1.1.4.2
Parent bin: Protein translocation > nucleus > nucleocytoplasmic transport > nuclear pore complex (NPC) > transmembrane ring
